EMBL GEMs Legionella oakridgensis ATCC 33761 DSM 21215 ATCC 33761 DSM 21215 OR 10: Glycine and Serine Metabolism
Organism: Legionella oakridgensis ATCC 33761 DSM 21215 ATCC 33761 DSM 21215 OR 10
8 reactions and 5 genes.
The model file names no subsystems; reactions are grouped by the subsystem or pathway that their identifiers have in BiGG, VMH, KEGG or MetaCyc, so a group may be only a fragment of its pathway.

1. D-serine dehydrogenase
   NADP+ + D-Serine ⇌ 2-Aminomalonate semialdehyde + H+ + NADPH  (cytosol)
   Genes: WP_035895426.1

2. L-serine dehydrogenase, EC 1.1.1.276
   NADP+ + L-Serine ⇌ 2-Aminomalonate semialdehyde + H+ + NADPH  (cytosol)
   Genes: WP_035895426.1

3. Phosphoglycerate dehydrogenase, EC 1.1.1.95
   3-Phospho-D-glycerate + NAD+ → 3-Phosphohydroxypyruvate + H+ + NADH  (cytosol)

4. Phosphoserine transaminase, EC 2.6.1.52
   3-Phosphohydroxypyruvate + L-Glutamate → 2-Oxoglutarate + O-Phospho-L-serine  (cytosol)
   Genes: WP_025385883.1

5. Phosphoserine phosphatase (L-serine), EC 3.1.3.3
   H2O + O-Phospho-L-serine → Phosphate + L-Serine  (cytosol)

6. Glycine hydroxymethyltransferase, reversible, EC 2.1.2.1
   L-Serine + 5,6,7,8-Tetrahydrofolate ⇌ Glycine + H2O + 5,10-Methylenetetrahydrofolate  (cytosol)
   Genes: WP_025385326.1

7. L-serine deaminase, EC 4.3.1.19
   L-Serine → Ammonium + Pyruvate  (cytosol)
   Genes: WP_025385114.1 or WP_025385425.1

8. L-threonine dehydrogenase, EC 1.1.1.103
   NAD+ + L-Threonine → L-2-Amino-3-oxobutanoate + H+ + NADH  (cytosol)